FAD biosynthesis in Streptococcus troglodytae

Class: Cofactor biosynthesis. Proteins placed by automatic annotation (unreviewed entries).

Sub-pathway: FAD from FMN
Step 1 of 1: FAD synthase (EC 2.7.7.2); riboflavin kinase (EC 2.7.1.26). Genes: SRT_08970 (A0A1L7LJ52)
  FMN + ATP + H(+) = FAD + diphosphate [RHEA:17237]
  riboflavin + ATP = FMN + ADP + H(+) [RHEA:14357]
